MapMan bin: Protein biosynthesis > ribosome biogenesis > small ribosomal subunit (SSU) > SSU proteome > component uS2
Species: Physcomitrium patens
Database: MapMan bin assignment (MapMan store resource 542)
Identifier: 17.1.3.1.2
Parent bin: Protein biosynthesis > ribosome biogenesis > small ribosomal subunit (SSU) > SSU proteome

Genes assigned to this bin (6):
- pp3c14_15670v3.1
- pp3c14_15680v3.1
- pp3c14_15700v3.1
- pp3c14_17310v3.1
- pp3c17_17600v3.1
- pp3c1_24120v3.1
